Chorismate biosynthesis in Planotetraspora thailandica

Class: Metabolic intermediate biosynthesis. Proteins placed by automatic annotation (unreviewed entries).

Sub-pathway: chorismate from D-erythrose 4-phosphate and phosphoenolpyruvate
Step 1 of 7: 3-deoxy-7-phosphoheptulonate synthase (EC 2.5.1.54). Genes: aroH (Pth03_55790, A0A8J3V711)
  D-erythrose 4-phosphate + phosphoenolpyruvate + H2O = 7-phospho-2-dehydro-3-deoxy-D-arabino-heptonate + phosphate [RHEA:14717]
Step 2 of 7: 3-dehydroquinate synthase (EC 4.2.3.4). Genes: aroB (Pth03_30140, A0A8J3V1S1)
  7-phospho-2-dehydro-3-deoxy-D-arabino-heptonate = 3-dehydroquinate + phosphate [RHEA:21968]
Step 3 of 7: 3-dehydroquinate dehydratase (EC 4.2.1.10). Genes: aroQ (Pth03_30150, A0A8J3V0X3)
  3-dehydroquinate = 3-dehydroshikimate + H2O [RHEA:21096]
Step 4 of 7: shikimate dehydrogenase (NADP(+)) (EC 1.1.1.25). Genes: aroE_1 (Pth03_27640, A0A8J3VC06)
  shikimate + NADP(+) = 3-dehydroshikimate + NADPH + H(+) [RHEA:17737]
Step 5 of 7: shikimate kinase (EC 2.7.1.71). Genes: aroK_1 (Pth03_30130, A0A8J3UYW0), aroK_2 (Pth03_80230, A0A8J3Y2L1)
  shikimate + ATP = 3-phosphoshikimate + ADP + H(+) [RHEA:13121]
Step 6 of 7: 3-phosphoshikimate 1-carboxyvinyltransferase (EC 2.5.1.19). Genes: aroA1 (Pth03_72800, A0A8J4DEF6)
  3-phosphoshikimate + phosphoenolpyruvate = 5-O-(1-carboxyvinyl)-3-phosphoshikimate + phosphate [RHEA:21256]
Step 7 of 7: chorismate synthase (EC 4.2.3.5). Genes: aroC (Pth03_30120, A0A8J3V0K9)
  5-O-(1-carboxyvinyl)-3-phosphoshikimate = chorismate + phosphate [RHEA:21020]
